1702285.3 (emmamglass/ProbioticsAndWomensHealth): Reactions with no subsystem
Organism: Intestinimonas gabonensis
96 reactions and 119 genes.
Gene identifiers with a prefix, such as bprl:CL2_13300, appear to be sequence matches in KEGG and can belong to other species.

reaction | equation | compartment | EC | gene rule | PMID
Hydrogen-sulfide:ferredoxin oxidoreductase | Selenite + 7 H+ + 6 Reducedferredoxin <-> Selenide + 3 H2O + 6 Oxidizedferredoxin | cytosol | 1.8.7.1 | bprl:CL2_13300 or ehl:EHLA_2644 | -
2-oxoglutarate synthase | CO2 + Succinyl-CoA + H+ + Reducedferredoxin <-> CoA + 2-Oxoglutarate + Oxidizedferredoxin | cytosol | 1.2.7.3 | spoa:EQM13_13935 or ova:OBV_38010 or meg:DKB62_07955 or ova:OBV_38020 | -
(FeFe)-hydrogenase | 2 H+ + 2 Reducedferredoxin <-> H2 + 2 Oxidizedferredoxin | cytosol | 1.12.7.2, 1.12.99.- | eel:EUBELI_01405 or nth:Nther_0884 or dwd:DSCW_39420 | -
1,2-Dihydroxy-1,2-dihydrophenylacetyl-CoA Hydratase/Isomerase/Ketothiolase complex | 1,2-Dihydroxy-1,2-dihydrophenylacetyl-CoA + 2 H2O + CoA <-> Acetyl-CoA + H+ + (3S)-3-Hydroxyadipyl-CoA + H2 | cytosol | - | - | -
acetyl-CoA:phosphinothricin N-acetyltransferase | L-2-Amino-4-(hydroxymethylphosphinyl)butanoate + Acetyl-CoA <-> N-Acetylphinothricin + CoA + H+ | cytosol | 2.3.1.183 | strf:ASR50_19280 or svc:STVA_27230 | -
Acetyl-Coa Carboxylase (Biotin-Dependent) | Acetyl-CoA + Carboxybiotin-carboxyl-carrier protein <-> Malonyl-CoA + Holo-[carboxylase] | cytosol | 6.4.1.2 | ibu:IB211_02325c or ibu:IB211_02326c | -
biotin carboxylase | ATP + H2CO3 + Holo-[carboxylase] <-> Carboxybiotin-carboxyl-carrier protein + ADP + Phosphate + H+ | cytosol | 6.3.4.14 | ibu:IB211_02327c | -
Fatty acid oxidation (n-C16:0) | 7 NADH + PPi + AMP + 8 Acetyl-CoA + 8 H+ + 7 FADH2 -> 7 H2O + ATP + 7 NAD + 8 CoA + 7 FAD + Palmitate | cytosol | - | - | -
Phospholipase A2 (phosphatidate, n-C16:0) (periplasm) | H2O + 1,2-dihexadecanoyl-sn-glycerol 3-phosphate <-> H+ + Palmitate + 1-hexadecanoyl-sn-glycerol 3-phosphate | cytosol | 3.1.1.4 | - | -
Glycerol-3-Phosphate: Acyl-Coa Acyltransferase (16:0) | H+ + Glycerol-3-phosphate + Palmitoyl-CoA <-> 1-hexadecanoyl-sn-glycerol 3-phosphate + CoA | cytosol | 2.3.1.15 | - | -
Fatty acid oxidation (tetradecanoate) | 6 NADH + PPi + AMP + 7 Acetyl-CoA + 7 H+ + 6 FADH2 -> 6 H2O + ATP + 6 NAD + 7 CoA + 6 FAD + Myristic acid | cytosol | - | - | -
Lysophospholipase L2 (2-acylglycerophosphotidate, n-C14:0) | 2-tetradecanoyl-sn-glycerol 3-phosphate + H2O <-> Myristic acid + 2 H+ + Glycerol-3-phosphate | cytosol | 3.1.1.5 | - | -
Phosphatidylglycerol synthase (n-C14:0) | CDP-1,2-ditetradecanoylglycerol + Glycerol-3-phosphate <-> CMP + Phosphatidylglycerophosphate ditetradecanoyl | cytosol | 2.7.8.5 | - | -
Lipid composition | 0.005 Phosphatidylglycerophosphate ditetradecanoyl + 0.005 Phosphatidylglycerophosphate dihexadecanoyl + 0.005 Phosphatidylglycerol dioctadecanoyl + 0.005 Diglucosyl-1,2 dipalmitoylglycerol + 0.005 Monoglucosyl-1,2 dipalmitoylglycerol + 0.005 Diglucosyl-1,2 dimyristoylglycerol + 0.005 Monoglucosyl-1,2 dimyristoylglycerol -> Lipid | cytosol | - | - | -
Biomass Reaction | 0.4 Protein biosynthesis + 0.15 RNA transcription + 0.05 DNA replication + 0.05 Lipid + 0.2 Cell Wall polymer + 0.2 Cofactor Pool + 20 H2O + 20 ATP -> Biomass + 20 ADP + 20 Phosphate | cytosol | - | - | -
Lysophospholipase L2 (2-acylglycerophosphotidate, n-C18:0) | H2O + 2-octadecanoyl-sn-glycerol 3-phosphate <-> 2 H+ + Glycerol-3-phosphate + ocdca | cytosol | 3.1.1.5 | - | -
Phosphatidylglycerol synthase (n-C16:0) | Glycerol-3-phosphate + CDP-1,2-dihexadecanoylglycerol <-> CMP + Phosphatidylglycerophosphate dihexadecanoyl | cytosol | 2.7.8.5 | - | -
Phospholipase A1 (phosphatidate, n-C18:0) (periplasm) | 1,2-dioctadecanoyl-sn-glycerol 3-phosphate + H2O <-> ocdca + 2-octadecanoyl-sn-glycerol 3-phosphate + H+ | cytosol | 3.1.1.32 | - | -
Phospholipase A1 (phosphatidate, n-C14:0) (periplasm) | H2O + 1,2-ditetradecanoyl-sn-glycerol 3-phosphate <-> H+ + Myristic acid + 2-tetradecanoyl-sn-glycerol 3-phosphate | cytosol | 3.1.1.32 | - | -
Cofactor Pool | 0.005 ABEE + 0.005 Ca2+ + 0.005 BIOT + 0.005 PAN + 0.005 Pyridoxol + 0.005 Folate + 0.005 Nicotinamide + 0.005 Riboflavin + 0.005 Thiamin + 0.005 Co2+ + 0.005 Mn2+ + 0.005 Mg + 0.005 Na+ + 0.005 Fe2+ + 0.005 K+ + 0.005 Cl- + 0.005 Acetyl-CoA + 0.0005 CoA + 0.0005 FAD + 0.005 NAD + 0.005 NADH + 0.005 NADP + 0.005 NADPH + 0.005 ATP + 0.005 ADP + 0.5 Phosphate + 0.005 PPi + 0.005 GTP + 0.005 GDP -> Cofactor Pool | cytosol | - | - | -
Fatty acid oxidation (Dodecanoate, Lauric Acid, C12:0) | 5 NADH + PPi + AMP + 6 Acetyl-CoA + 6 H+ + 5 FADH2 -> 5 H2O + ATP + 5 NAD + 6 CoA + 5 FAD + ddca | cytosol | - | - | -
Fatty acid oxidation (octadecanoate) | 8 NADH + PPi + AMP + 9 Acetyl-CoA + 9 H+ + 8 FADH2 -> 8 H2O + ATP + 8 NAD + 9 CoA + 8 FAD + ocdca | cytosol | - | - | -
rxn41598_c | 12 Reduced-ferredoxins + 40 H2O + 40 ATP + N2 <-> 12 Oxidized-ferredoxins + 40 ADP + 40 Phosphate + 2 NH3 + 26 H+ + 3 H2 | cytosol | 1.18.6.2 | - | -
Phenylacetyl-CoA oxygenase/reductase | O2 + Phenylacetyl-CoA + H2 <-> 1,2-Dihydroxy-1,2-dihydrophenylacetyl-CoA | cytosol | - | - | -
N-Acetylmuramoyl-Ala amidohydrolase | N-Acetylmuramoyl-Ala + H2O <-> N-Acetyl-D-muramoate + L-Alanine | cytosol | 3.5.1.28 | psab:PSAB_19395 or tco:Theco_1791 or gjf:M493_05100 or pmq:PM3016_1100 or fpla:A4U99_00905 or fpla:A4U99_10525 or dai:Desaci_2257 or fpla:A4U99_10330 or fpla:A4U99_09355 or lbo:LBWT_17840 or sgy:Sgly_1501 or btb:BMB171_C0780 or fpla:A4U99_05000 or fpla:A4U99_10335 or fpla:A4U99_14385 or ibu:IB211_02876 or hcv:FTV88_0755 or bwh:A9C19_09875 or rxy:Rxyl_2294 or btt:HD73_1021 or cohn:KCTCHS21_21370 or ibu:IB211_01472c or bwe:BcerKBAB4_0792 or pmw:B2K_30805 or cth:Cthe_0605 or ttm:Tthe_0752 | -
Protein biosynthesis | 0.5 L-Alanine + 0.25 L-Arginine + 0.5 L-Asparagine + 0.5 L-Aspartate + 0.05 L-Cysteine + 0.25 L-Glutamine + 0.5 L-Glutamate + 0.5 Glycine + 0.05 L-Histidine + 0.5 L-Isoleucine + 0.5 L-Leucine + 0.5 L-Lysine + 0.25 L-Methionine + 0.5 L-Phenylalanine + 0.25 L-Proline + 0.5 L-Serine + 0.5 L-Threonine + 0.05 L-Tryptophan + 0.25 L-Tyrosine + 0.5 L-Valine + H2O + 20 ATP -> Protein biosynthesis + 20 ADP + 20 Phosphate | cytosol | - | - | -
N-acyl-L-homoserine-lactone lactonohydrolase | N-Acyl-L-homoserine lactone + H2O <-> N-Acyl-L-homoserine + H+ | cytosol | 3.1.1.81 | dti:Desti_4075 | -
Os03g0599800 protein | UDP-L-arabinofuranose <-> UDP-L-arabinose | cytosol | 5.4.99.30 | mass:CR152_21820 or fpla:A4U99_02325 | -
Purine-Nucleoside:Phosphate Ribosyltransferase | Purine + Ribose 1-phosphate -> Nebularine + Phosphate | cytosol | 2.4.2.1 | fpla:A4U99_16730 | -
Dolichyl-phosphate-D-mannose:protein O-D-mannosyltransferase | Protein serine + Dolichyl phosphate D-mannose <-> Dolichyl phosphate + O-D-Mannosylprotein + H+ | cytosol | 2.4.1.109 | fpla:A4U99_04200 | -
NADH:(quinone-acceptor) oxidoreductase | Vitamin K + NADH + H+ <-> Reduced Vitamin K + NAD | cytosol | 1.6.5.2 | tom:BWR18_00805 or dml:Dmul_08400 or dat:HRM2_16600 | -
O3-Acetyl-L-serine acetate-lyase (adding hydrogen sulfide) | H2S2O3 + O-Acetyl-L-serine + trdrd <-> Acetate + H+ + Sulfite + L-Cysteine + trdox | cytosol | 2.5.1.47, 2.5.1.49 | fpr:FP2_22970 or fpla:A4U99_13935 or ibu:IB211_00198c or taz:TREAZ_3199 or obj:EIO64_16365 | -
Citrate Oxaloacetate-Lyase (Forming Acetate From The Pro-S Carboxymethyl Group Of Citrate) | Citrate <-> Acetate + Oxaloacetate | cytosol | 4.1.3.6 | tpi:TREPR_1287 or eac:EAL2_808p05940 or gbm:Gbem_3861 | -
O-Succinylhomoserine (Thiol)-Lyase | L-Cysteine + O-Succinyl-L-homoserine -> Cystathionine + Succinate + H+ | cytosol | 2.5.1.48 | mhad:B586_06990 | -
protoporphyrinogen oxidase (anaerobic) | 3 Fumarate + ProtoporphyrinogenIX <-> 3 Succinate + Protoporphyrin | cytosol | 1.3.3.4 | - | -
Cyanoglycoside glucohydrolase | Cyanoglycoside + H2O <-> Cyanohydrin + D-Glucose | cytosol | 3.2.1.21 | ttu:TERTU_3750 or noa:BKM31_32915 | -
B-Galactosidase | Galactose + D-Glucose -> LACT + H2O | cytosol | 3.2.1.108, 3.2.1.23 | lrs:PX52LOC_03356 | -
dTDPglucose 4-epimerase | dTDPglucose <-> dTDP-galactose | cytosol | 5.1.3.2 | fpla:A4U99_07570 | -
Monocarboxylic acid amide amidohydrolase | Monocarboxylic acid amide + H2O <-> Carboxylic acid + NH3 | cytosol | 3.5.1.4 | paej:H70737_07045 or lagg:B0E33_10030 or coh:EAV92_23510 | -
Pled | 2 GTP <-> cdiGMP + 2 PPi + 2 H+ | cytosol | 2.7.7.65 | tjr:TherJR_1765 or kst:KSMBR1_1896 or cap:CLDAP_13880 or age:AA314_03789 or fpn:ABE65_005130 or phb:HYN04_05140 or orm:HTY61_05640 or nam:NAMH_0079 or och:CES85_3907 or bvo:Pan97_37080 or mfz:AOB57_012800 or hyo:NNO_1164 or jas:FJQ89_27405 | -
Cellobiose 2-epimerase | beta-Cellobiose <-> D-Glucosyl-D-mannose | cytosol | 5.1.3.11 | bun:Bun01g_02460 | -
[enzyme]-S-sulfanylcysteine:tRNA-uridine sulfurtransferase(ATP-hydrolysing) | tRNA uridine + C15812 + ATP <-> tRNA containing s2U + C15811 + PPi + AMP | cytosol | 2.8.1.4 | capr:EQM14_12575 or fpla:A4U99_17630 or rxy:Rxyl_1354 | -
3'(2'),5'-BISPHOSPHATE-NUCLEOTIDASE-RXN | H2O + Adenosine 3-5-bisphosphate -> Phosphate + AMP | cytosol | 3.1.3.7 | dal:Dalk_2742 or fpla:A4U99_16450 or kst:KSMBR1_2007 or pgn:PGN_1187 or fpla:A4U99_03580 | -
(S)-2-Acetolactate pyruvate-lyase (carboxylating) | Pyruvate + 2-Hydroxyethyl-ThPP <-> (2S)-2-hydroxy-2-methyl-3-oxobutanoate + TPP | cytosol | 2.2.1.6 | fpla:A4U99_13145 or fpla:A4U99_13140 | -
(S)-2-Aceto-2-hydroxybutanoate pyruvate-lyase (carboxylating) | 2-Oxobutyrate + 2-Hydroxyethyl-ThPP <-> 2-Aceto-2-hydroxybutanoate + TPP | cytosol | 2.2.1.6 | fpla:A4U99_13145 or fpla:A4U99_13140 | -
2-Acetolactate pyruvate-lyase (carboxylating) | Pyruvate + 2-Hydroxyethyl-ThPP <-> TPP + ALCTT | cytosol | 2.2.1.6 | fpla:A4U99_13145 or fpla:A4U99_13140 | -
2-Propyn-1-al:NAD+ oxidoreductase | 2-Propyn-1-al + H2O + NAD <-> Propynoate + NADH + 2 H+ | cytosol | 1.2.1.3 | ibu:IB211_02280 | -
Acetaldehyde oxime hydro-lyase | Aldoxime <-> R-CN + H2O | cytosol | 4.99.1.5 | noh:G5V57_16060 | -
Se-Adenosylselenohomocysteine hydrolase | Se-Adenosylselenohomocysteine + H2O <-> Selenohomocysteine + Adenosine | cytosol | 3.3.1.1 | fpla:A4U99_04035 or stl:stu0293 | -
precorrin-6Y C5,15-methyltransferase (decarboxylating) | Cobalt-precorrin 6B + 2 S-Adenosyl-L-methionine <-> Cobalt-precorrin 8 + CO2 + 2 S-Adenosyl-homocysteine + H+ | cytosol | 2.1.1.132 | mbn:Mboo_1230 | -
ATP:N-acetyl-D-glucosamine 1-phosphotransferase | ATP + N-Acetyl-beta-D-glucosamine <-> 2-acetamido-2-deoxy-1-O-phosphonato-alpha-D-glucopyranose + ADP + H+ | cytosol | 2.7.1.162 | sgn:SGRA_0649 or mamo:A6B35_04940 | -
tRNA-guanine:queuine tRNA-ribosyltransferase | Base Q + tRNA guanine <-> tRNA queuine + Guanine | cytosol | 2.4.2.29 | fpla:A4U99_09540 or psf:PSE_3210 | -
Aconitate Hydratase, Glyoxysome | Citrate <-> Isocitrate | cytosol | 4.2.1.3 | fpla:A4U99_10520 | -
Atp:L-Selenomethione S-Adenosyltransferase | H2O + ATP + Selenomethionine <-> Se-Adenosylselenomethionine + Phosphate + PPi + H+ | cytosol | 2.5.1.6 | fpla:A4U99_04040 | -
4-Carboxy-4-hydroxy-2-oxoadipate hydro-lyase | 4-Carboxy-4-hydroxy-2-oxoadipate <-> 4-Carboxy-2-oxo-3-hexenedioate + H2O | cytosol | 4.2.1.80 | dku:Desku_0615 | -
deoxycholoyl-CoA hydrolase | Deoxycholoyl-CoA + H2O -> Deoxycholate + CoA + H+ | cytosol | 3.1.2.26 | ag:ACF20987 | -
Glycodeoxycholate amidohydrolase | Glycodeoxycholate + H2O <-> Deoxycholate + Glycine | cytosol | 3.5.1.24 | elim:B2M23_16225 | -
Taurodeoxycholate amidohydrolase | Taurodeoxycholate + H2O <-> Taurine + Deoxycholate | cytosol | 3.5.1.24 | elim:B2M23_16225 | -
4-(phosphonooxy)threonine:NAD oxidoreductase | NAD + 4-(Phosphonooxy)-threonine -> NADH + CO2 + 3-Amino-2-oxopropyl phosphate | cytosol | 1.1.1.262 | del:DelCs14_4721 or rhj:HZY79_12550 | -
rxn03282 | 5beta-Cholestane-3alpha,7alpha,26-triol + NAD <-> NADH + H+ + 3alpha,7alpha-Dihydroxy-5beta-cholestan-26-al | cytosol | 1.1.1.1 | tma:TM0920 | -
3alpha,7alpha-Dihydroxy-5beta-cholestan-26-al:NAD+ oxidoreductase | 3alpha,7alpha-Dihydroxy-5beta-cholestan-26-al + H2O + NAD <-> 3alpha,7alpha-Dihydroxy-5beta-cholestanate + NADH + 2 H+ | cytosol | 1.2.1.3 | ibu:IB211_02280 | -
Histidinol dehydrogenase | H2O + 2 NAD + L-Histidinol <-> 2 NADH + 3 H+ + L-Histidine | cytosol | 1.1.1.23 | ibu:IB211_01552 | -
Dihydrolipoamide Dehydrogenase | NAD + Dihydrolipoamide <-> NADH + H+ + Lipoamide | cytosol | 1.8.1.4 | fpla:A4U99_06850 | -
PYRUVATEDECARB-RXN | Lipoamide + Pyruvate + H+ -> S-Acetyldihydrolipoamide + CO2 | cytosol | 1.2.4.1 | gsu:GSU2436 or lwd:JCM16777_0427 | -
3-Methyl-2-Oxobutanoate:Lipoamide Oxidoreductase(Decarboxylating And Acceptor-2-Methylpropanoylating) | H+ + 3-Methyl-2-oxobutanoate + Lipoamide -> S-(2-Methylpropionyl)-dihydrolipoamide + CO2 | cytosol | 1.2.4.4 | sta:STHERM_c19760 | -
2-oxoisovalerate dehydrogenase, putative / 3-methyl-2-oxobutanoate dehydrogenase, putative / branched-chain alpha-keto acid dehydrogenase E1 alpha subunit, putative | 2-Oxo-3-methylvalerate + H+ + Lipoamide <-> S-(2-Methylbutanoyl)-dihydrolipoamide + CO2 | cytosol | 1.2.4.4 | sta:STHERM_c19760 | -
GDP-mannose:D-Glc-beta-(1->4)-Glc-alpha-1-diphospho-ditrans,octacis-undecaprenol 3-alpha-mannosyltransferase | D-Glc-beta-(1->4)-Glc-alpha-1-diphospho-ditrans,octacis-undecaprenol + GDP-mannose <-> D-Man-alpha-(1->3)-D-Glc-beta-(1->4)-D-Glc-alpha-1-diphospho-ditrans,octacis-undecaprenol + GDP | cytosol | 2.4.1.252 | fes:HER31_17020 | -
CTP:tRNA cytidylyltransferase | tRNA with a 3' cytidine + CTP <-> tRNA with a 3' CC + PPi + H+ | cytosol | 2.7.7.72 | amic:Ami3637_01215 | -
ATP:tRNA adenylyltransferase | tRNA with a 3' CC + ATP <-> tRNA with a 3' CCA end + PPi + H+ | cytosol | 2.7.7.72 | amic:Ami3637_01215 | -
DNA replication | dATP + 0.5 dCTP + TTP + 0.5 dGTP + 4 ATP + H2O -> DNA replication + 4 ADP + 4 Phosphate + PPi | cytosol | - | - | -
Udp-N-Acetylmuramoyl-L-Alanyl-Gamma-D-Glutamyl-L-Lysyl-D-Alanyl-D-Alanine Carboxypeptidase | H2O + UDP-N-acetylmuramoyl-L-alanyl-D-glutamyl-L-lysyl-D-alanyl-D-alanine <-> UDP-N-acetylmuramoyl-L-alanyl-D-glutamyl-L-lysyl-D-alanine + D-Alanine | cytosol | 3.4.17.8 | - | -
UDP-N-acetylmuramoyl-L-alanyl-gamma-D-glutamyl-L-lysyl-D-alanyl-D-alanine carboxypeptidase | H2O + UDPMurAc(oyl-L-Ala-D-gamma-Glu-L-Lys-D-Ala-D-Ala) <-> D-Alanine + UDP-N-acetylmuramoyl-L-alanyl-D-glutamyl-L-lysyl-D-alanine | cytosol | - | - | -
diacylglycerol kinase (n-C16:0) | 1,2-Diacyl-sn-glycerol dihexadecanoyl + ATP <-> 1,2-dihexadecanoyl-sn-glycerol 3-phosphate + ADP | cytosol | 2.7.1.107 | - | -
CDP-Diacylglycerol pyrophostatase (n-C16:0) | CDP-1,2-dihexadecanoylglycerol + H2O <-> CMP + H+ + 1,2-dihexadecanoyl-sn-glycerol 3-phosphate | cytosol | 3.6.1.26 | - | -
Sodium Pump | 2 K+ [extracellular] + 3 Na+ [extracellular] + H2O [extracellular] + ATP [cytosol] <-> 2 K+ [cytosol] + 3 Na+ [cytosol] + ADP [cytosol] + Phosphate [cytosol] + H+ [cytosol] | several | 3.6.3.9, 7.2.2.l | - | -
mevalonate kinase (gtp) | Mevalonic acid + GTP <-> 5-phosphomevalonate + GDP + H+ | cytosol | - | - | -
palmitoyl-UDP-glucosyltransferase (monoglucosyl) | UDP-glucose + 1,2-Diacyl-sn-glycerol dihexadecanoyl <-> UDP + Monoglucosyl-1,2 dipalmitoylglycerol | cytosol | - | - | -
palmitoyl-UDP-glucosyltransferase (diglucosyl) | UDP-glucose + Monoglucosyl-1,2 dipalmitoylglycerol <-> UDP + Diglucosyl-1,2 dipalmitoylglycerol | cytosol | - | - | -
diacylglycerol kinase (n-C14:0) | 1,2-Diacyl-sn-glycerol ditetradecanoyl + ATP <-> 1,2-ditetradecanoyl-sn-glycerol 3-phosphate + ADP | cytosol | 2.7.1.107 | - | -
CDP-Diacylglycerol pyrophostatase (n-C14:0) | CDP-1,2-ditetradecanoylglycerol + H2O <-> CMP + H+ + 1,2-ditetradecanoyl-sn-glycerol 3-phosphate | cytosol | 3.6.1.26 | - | -
alcohol dehydrogenase [NAD(P)+] | Fenchyl alcohol + NADP <-> Geranial + NADPH + H+ | cytosol | 1.1.1.71 | - | -
Aldehyde Dehydrogenase [Nad(P)+] | H2O + NAD + 2 H+ + Geranial <-> NADH + Decanoate | cytosol | 1.2.1.5 | - | -
myristoyl-UDP-glucosyltransferase (monoglucosyl) | UDP-glucose + 1,2-Diacyl-sn-glycerol ditetradecanoyl <-> UDP + Monoglucosyl-1,2 dimyristoylglycerol | cytosol | - | - | -
myristoyl-UDP-glucosyltransferase (diglucosyl) | Monoglucosyl-1,2 dimyristoylglycerol + UDP-glucose <-> Diglucosyl-1,2 dimyristoylglycerol + UDP | cytosol | - | - | -
Nitrite:Nitrite Oxidoreductase | 3 Nitrite <-> H2O + H+ + Nitrate + 2 NO | cytosol | 1.7.6.1 | - | -
Nitric Oxide,Nad(P)H:Oxygen Oxidoreductase | NADH-P-OR-NOP + 2 O2 + 2 NO <-> NAD(P)+ + H+ + 2 Nitrate | cytosol | 1.14.12.17 | - | -
4-Aminobenzoate Hydroxylase | O2 + 2 H+ + ABEE + NADH-P-OR-NOP <-> H2O + CO2 + p-Aminophenol + NAD(P)+ | cytosol | 1.14.13.27 | - | -
Peptidoglycan synthesis | Undecaprenyl-diphospho-N-acetylmuramoyl-(N-acetylglucosamine)-L-alanyl-gamma-D-glutamyl-L-lysyl-D-alanyl-D-alanine + Undecaprenyl-diphospho-N-acetylmuramoyl--N-acetylglucosamine-L-ala-D-glu-meso-2-6-diaminopimeloyl-D-ala-D-ala + 4 ATP + H2O -> generic peptidoglycan (mass) + Bactoprenyl diphosphate + 0.5 D-Alanine + 4 ADP + 4 Phosphate | cytosol | - | - | -
Gram positive cell wall biosynthesis | 0.05 Teichoic acid + 1.5 generic peptidoglycan (mass) -> Cell Wall polymer | cytosol | - | - | -
Teichoic acid biosynthesis | N-Acetyl-beta-D-mannosaminyl-1,4-N-acetyl-D- glucosaminyldiphosphoundecaprenol + CDPglycerol -> CMP + Teichoic acid | cytosol | - | - | -
RNA transcription | 0.5 CTP + 0.5 UTP + 2 ATP + 0.5 GTP + H2O -> RNA transcription + 2 ADP + 2 Phosphate + PPi | cytosol | - | - | -
AMP,sulfite:(acceptor) oxidoreductase | 2 Cytochrome c3+ + AMP + Selenite <-> 2 Cytochrome c2+ + Adenylylselenate | cytosol | 1.8.99.2 | sri:SELR_27430 | -
Ferrocytochrome C Oxygen Oxidoreductase | 3 O2 + 12 H+ + 4 Cytochrome c2+ <-> 6 H2O + 4 Cytochrome c3+ | cytosol | - | - | -
ATP:adenylylsulfate 3'-phosphotransferase | ATP + Adenylylselenate <-> 3'-Phosphoadenylylselenate + ADP + H+ | cytosol | 2.7.1.25 | nio:NITINOP_1277 or rpe:RPE_1761 or bic:LMTR13_03575 or noa:BKM31_10935 or sta:STHERM_c16170 or pmob:HG718_01310 | -
cardiolipin hydrolase (periplasm, n-C18:0) | cardiolipin tetraoctadecanoyl + H2O <-> 1,2-dioctadecanoyl-sn-glycerol 3-phosphate + Phosphatidylglycerol dioctadecanoyl | cytosol | - | - | -
cardiolipin synthase (periplasmic, n-C18:0) | 2 Phosphatidylglycerol dioctadecanoyl <-> Glycerol + cardiolipin tetraoctadecanoyl | cytosol | - | - | -